AGORA2 Parabacteroides distasonis ERR2221129, a genome-scale metabolic model of Parabacteroides distasonis ERR2221129: subsystems with one or two reactions
Reactions are grouped by the subsystem they have in other AGORA2 strains.

1. 4-Nitrophenyl phosphate phosphohydrolase, EC 3.1.3.1, 3.1.3.2, 3.1.3.41
   4-nitrophenyl phosphate(2-) + H2O -> H+ + phosphate + 4-Hydroxynitrobenzene, p-Nitrophenol  (cytoplasm)
   Genes: ERR2221129.contigs.RAST.CDS.1009 or ERR2221129.contigs.RAST.CDS.2366 or ERR2221129.contigs.RAST.CDS.4205 or ERR2221129.contigs.RAST.CDS.4203
Subsystem: Aminobenzoate degradation

1. acetoin dehydrogenase complex, EC 2.3.1.190
   (R)-Acetoin + CoA + NAD+ <-> Acetaldehyde + Acetyl-CoA + H+ + NADH  (cytoplasm)
   Genes: ERR2221129.contigs.RAST.CDS.2837 and ERR2221129.contigs.RAST.CDS.2840 and ERR2221129.contigs.RAST.CDS.2840 and ERR2221129.contigs.RAST.CDS.2839
Subsystem: Butanoate metabolism

1. 2 aminoethylphosphonate pyruvate transaminase, EC 2.6.1.37
   (2-Aminoethyl)phosphonate + Pyruvate -> L-alanine + Phosphonoacetaldehyde  (cytoplasm)
   Genes: ERR2221129.contigs.RAST.CDS.1036
Subsystem: Phosphonate and phosphinate metabolism

1. Alanyl Aminopeptidase (Cys-Gly), EC 3.4.11.1, 3.4.11.2, 3.4.11.23, 3.4.13.-, 3.4.13.18
   L-cysteinylglycine + H2O -> L-cysteine + Glycine  (cytoplasm)
   Genes: ERR2221129.contigs.RAST.CDS.3900 or ERR2221129.contigs.RAST.CDS.4220 or ERR2221129.contigs.RAST.CDS.2308 or ERR2221129.contigs.RAST.CDS.2062 or ERR2221129.contigs.RAST.CDS.4625 or ERR2221129.contigs.RAST.CDS.884 or ERR2221129.contigs.RAST.CDS.884
2. glutathione disulfide reductase, EC 1.8.1.7
   2 Reduced glutathione + NADP+ <-> Oxidized glutathione + H+ + NADPH  (cytoplasm)
Subsystem: Glutathione metabolism

1. Aspartate 1-Decarboxylase, EC 4.1.1.11, 4.1.1.15
   L-aspartate + H+ -> beta-alanine + CO2  (cytoplasm)
   Genes: ERR2221129.contigs.RAST.CDS.3343
Subsystem: Beta-alanine metabolism

1. 4-carboxymuconolactone decarboxylase, EC 4.1.1.44
   2-Carboxy-2,5-dihydro-5-oxofuran-2-acetate + H+ -> 5-Oxo-4,5-dihydrofuran-2-acetate + CO2  (cytoplasm)
   Genes: ERR2221129.contigs.RAST.CDS.607 or ERR2221129.contigs.RAST.CDS.2716
Subsystem: Benzoate degradation

1. Glucose-1-Phosphate Thymidylyltransferase, EC 2.7.7.24
   dTTP + D-Glucose 1-phosphate + H+ -> dTDP-glucose(2-) + Diphosphate  (cytoplasm)
   Genes: ERR2221129.contigs.RAST.CDS.2875
2. DTDPglucose 4, 6-Dehydratase, EC 4.2.1.46
   dTDP-glucose(2-) -> dTDP-4-dehydro-6-deoxy-alpha-D-glucose(2-) + H2O  (cytoplasm)
   Genes: ERR2221129.contigs.RAST.CDS.2406 or ERR2221129.contigs.RAST.CDS.524
Subsystem: Nucleotide sugar metabolism

1. glutamyl-tRNA reductase, EC 1.2.1.70
   L-Glutamyl-tRNA(Glu) + H+ + NADPH -> L-Glutamate 1-semialdehyde + NADP+ + tRNA (Glu)  (cytoplasm)
2. Glutamyl-tRNA synthetase, EC 6.1.1.17
   ATP + L-glutamate + tRNA (Glu) -> AMP + L-Glutamyl-tRNA(Glu) + Diphosphate  (cytoplasm)
   Genes: ERR2221129.contigs.RAST.CDS.3990
Subsystem: tRNA Charging

1. GTP Cyclohydrolase I, EC 3.5.4.16
   GTP + H2O -> 7,8-dihydroneopterin 3-triphosphate(4-) + Formate + H+  (cytoplasm)
   Genes: ERR2221129.contigs.RAST.CDS.3230 or ERR2221129.contigs.RAST.CDS.3601
Subsystem: Tetrahydrobiopterin metabolism

1. Guanine Phosphoribosyltransferase, EC 2.4.2.22, 2.4.2.7, 2.4.2.8
   Guanine + 5-Phospho-alpha-D-ribose 1-diphosphate -> GMP + Diphosphate  (cytoplasm)
   Genes: ERR2221129.contigs.RAST.CDS.1631
2. Hypoxanthine Phosphoribosyltransferase (Hypoxanthine), EC 2.4.2.8
   Hypoxanthine + 5-Phospho-alpha-D-ribose 1-diphosphate -> IMP + Diphosphate  (cytoplasm)
   Genes: ERR2221129.contigs.RAST.CDS.1631
Subsystem: Nucleotide salvage pathway

1. Carboxylic Acid Dissociation, EC 4.2.1.1
   CO2 + H2O <-> H+ + Bicarbonate  (cytoplasm)
   Genes: ERR2221129.contigs.RAST.CDS.864
Subsystem: Miscellaneous

1. Isopentenyl-Diphosphate D-Isomerase, EC 5.3.3.2
   Isopentenyl diphosphate <-> Dimethylallyl diphosphate  (cytoplasm)
   Genes: ERR2221129.contigs.RAST.CDS.1718 or ERR2221129.contigs.RAST.CDS.2155
Subsystem: Squalene and cholesterol synthesis

1. phosphonoacetaldehyde hydrolase, EC 3.11.1.1
   H2O + Phosphonoacetaldehyde -> Acetaldehyde + phosphate  (cytoplasm)
   Genes: ERR2221129.contigs.RAST.CDS.1035
Subsystem: Aminophosphonate metabolism

1. Inorganic Diphosphatase, EC 3.6.1.1
   H2O + Diphosphate -> H+ + 2 phosphate  (cytoplasm)
2. Inorganic Triphosphatase, EC 3.6.1.25
   H2O + triphosphate(5-) -> H+ + phosphate + Diphosphate  (cytoplasm)
Subsystem: Oxidative phosphorylation

1. NADPH protein-disulfide oxidoreductase
   NADP+ + Protein dithiol <-> H+ + NADPH + Protein disulfide  (cytoplasm)
   Genes: ERR2221129.contigs.RAST.CDS.2446
2. Peptide-methionine thioredoxin-disulfide S-oxidoreductase
   H2O + Peptide-L-methionine + Oxidized thioredoxin <-> Peptide-L-methionine (R)-S-oxide + Reduced thioredoxin  (cytoplasm)
   Genes: ERR2221129.contigs.RAST.CDS.4401
Subsystem: Others

1. RE1944, EC 2.3.1.65
   ATP + Lipoate <-> lipoyl-AMP(1-) + Diphosphate  (cytoplasm)
   Genes: ERR2221129.contigs.RAST.CDS.2838
Subsystem: Lipoate metabolism

1. Sulfate adenyltransferase, EC 2.7.7.4
   ATP + GTP + H2O + sulfate -> 5-adenylyl sulfate(2-) + GDP + phosphate + Diphosphate  (cytoplasm)
   Genes: ERR2221129.contigs.RAST.CDS.2665 and ERR2221129.contigs.RAST.CDS.2664
2. Thioredoxin reductase (EC 1.8.1.9)
   H+ + NADPH + Oxidized thioredoxin <-> NADP+ + Reduced thioredoxin  (cytoplasm)
   Genes: ERR2221129.contigs.RAST.CDS.433
Subsystem: Sulfur metabolism